Menaquinone biosynthesis in Pseudooceanicola albus

Class: Quinol/quinone metabolism. Proteins placed by automatic annotation (unreviewed entries).

Sub-pathway: menaquinol from 1,4-dihydroxy-2-naphthoate
Step 2 of 2: demethylmenaquinone methyltransferase (EC 2.1.1.163); 2-methoxy-6-polyprenyl-1,4-benzoquinol methylase (EC 2.1.1.201). Genes: ubiE (GR170_19735, A0A6L7G8V3)
  a 2-demethylmenaquinol + S-adenosyl-L-methionine = a menaquinol + S-adenosyl-L-homocysteine + H(+) [RHEA:42640]
  a 2-methoxy-6-(all-trans-polyprenyl)benzene-1,4-diol + S-adenosyl-L-methionine = a 5-methoxy-2-methyl-3-(all-trans-polyprenyl)benzene-1,4-diol + S-adenosyl-L-homocysteine + H(+) [RHEA:28286]
